Molybdopterin biosynthesis in Palleronia abyssalis

Class: Cofactor biosynthesis. Proteins placed by automatic annotation (unreviewed entries).

Member: molybdopterin synthase (EC 2.8.1.12). Genes: moaE (PAA8504_00762, A0A2R8BS52)
  2 [molybdopterin-synthase sulfur-carrier protein]-C-terminal-Gly-aminoethanethioate + cyclic pyranopterin phosphate + H2O = molybdopterin + 2 [molybdopterin-synthase sulfur-carrier protein]-C-terminal Gly-Gly + 2 H(+) [RHEA:26333]
Member: molybdopterin molybdotransferase (EC 2.10.1.1). Genes: moeA_1 (PAA8504_00154, A0A2R8BQA7), moeA_2 (PAA8504_01339, A0A2R8BTL9)
  adenylyl-molybdopterin + molybdate = Mo-molybdopterin + AMP + H(+) [RHEA:35047]
Member: GTP 3',8-cyclase (EC 4.1.99.22). Genes: moaA (PAA8504_00545, A0A2R8BRE4)
  GTP + AH2 + S-adenosyl-L-methionine = (8S)-3',8-cyclo-7,8-dihydroguanosine 5'-triphosphate + 5'-deoxyadenosine + L-methionine + A + H(+) [RHEA:49576]
Member: cyclic pyranopterin monophosphate synthase (EC 4.6.1.17). Genes: moaC (PAA8504_00153, A0A2R8BQF0)
  (8S)-3',8-cyclo-7,8-dihydroguanosine 5'-triphosphate = cyclic pyranopterin phosphate + diphosphate [RHEA:49580]
Other members. Genes: PAA8504_02218 (A0A2R8BW62), moaB (PAA8504_02516, A0A2R8BWZ6)
